Propanoate metabolism - Trachymyrmex septentrionalis
KEGG pathway tsep00640
Organism: Trachymyrmex septentrionalis (Eukaryotes > Animals > Insects > Hymenoptera)
Genes are placed on KEGG's reference pathway by orthology. The organism may not use every step.
Only part of this genome's gene assignments is listed here.
Class: Metabolism > Carbohydrate metabolism

Malonate semialdehyde pathway, propanoyl-CoA => acetyl-CoA (module M00013, complete in this genome)
1) Propanoyl-CoA <=> Propenoyl-CoA. Electron-transferring flavoprotein + Propanoyl-CoA <=> Reduced electron-transferring flavoprotein + Propenoyl-CoA (R04432, EC 1.3.8.1). Catalysed by butyryl-CoA dehydrogenase: Arc42 (108749427).
2) Propenoyl-CoA <=> 3-Hydroxypropionyl-CoA. 3-Hydroxypropionyl-CoA <=> Propenoyl-CoA + H2O (R03045, EC 4.2.1.17). Catalysed by enoyl-CoA hydratase: Echs1 (108750041); enoyl-CoA hydratase / long-chain 3-hydroxyacyl-CoA dehydrogenase: Mtpalpha (108753729).
3) 3-Hydroxypropionyl-CoA => 3-Hydroxypropanoate. Reaction R03158.
4) 3-Hydroxypropanoate <=> 3-Oxopropanoate. 3-Hydroxypropanoate + NAD+ <=> 3-Oxopropanoate + NADH + H+ (R01608, EC 1.1.1.59). Catalysed by 3-hydroxyisobutyrate/3-hydroxypropionate dehydrogenase: 108755969.
5) 3-Oxopropanoate => Acetyl-CoA. 3-Oxopropanoate + CoA + NAD+ <=> Acetyl-CoA + CO2 + NADH + H+ (R00705, EC 1.2.1.18, 1.2.1.27). Catalysed by malonate-semialdehyde dehydrogenase (acetylating) / methylmalonate-semialdehyde dehydrogenase: 108745939. Alternatively: 3-Oxopropanoate + CoA + NADP+ <=> Acetyl-CoA + CO2 + NADPH + H+ (R00706, EC 1.2.1.18). Catalysed by malonate-semialdehyde dehydrogenase (acetylating) / methylmalonate-semialdehyde dehydrogenase: 108745939.

Further reactions
* Propanoyl-CoA <=> Propionyladenylate. Propionyladenylate + CoA <=> AMP + Propanoyl-CoA (R00926, EC 6.2.1.1, 6.2.1.17). Catalysed by acetyl-CoA synthetase: AcCoAS (108747112); propionyl-CoA synthetase: 108750111.
* Propionyladenylate <=> Propanoate. ATP + Propanoate <=> Diphosphate + Propionyladenylate (R01354, EC 6.2.1.1, 6.2.1.17). Catalysed by acetyl-CoA synthetase: AcCoAS; propionyl-CoA synthetase: 108750111.
* Thiamin diphosphate + 2-Oxobutanoate => 2-(alpha-Hydroxypropyl)thiamine diphosphate. 2-Oxobutanoate + Thiamin diphosphate <=> 2-(alpha-Hydroxypropyl)thiamine diphosphate + CO2 (R10996, EC 1.2.4.4). Catalysed by 2-oxoisovalerate dehydrogenase E1 component subunit alpha: BckdhA (108752604); 2-oxoisovalerate dehydrogenase E1 component subunit beta: BckdhB (108757036).
* 2-(alpha-Hydroxypropyl)thiamine diphosphate + Enzyme N6-(lipoyl)lysine <=> Enzyme N6-(S-propyldihydrolipoyl)lysine + Thiamin diphosphate (R10997, EC 1.2.4.4). Catalysed by 2-oxoisovalerate dehydrogenase E1 component subunit alpha: BckdhA; 2-oxoisovalerate dehydrogenase E1 component subunit beta: BckdhB.
* Enzyme N6-(S-propyldihydrolipoyl)lysine => Enzyme N6-(dihydrolipoyl)lysine + Propanoyl-CoA. Propanoyl-CoA + Enzyme N6-(dihydrolipoyl)lysine <=> CoA + Enzyme N6-(S-propyldihydrolipoyl)lysine (R10998, EC 2.3.1.168). Catalysed by 2-oxoisovalerate dehydrogenase E2 component (dihydrolipoyl transacylase): Dbct (108746702).
* Enzyme N6-(dihydrolipoyl)lysine => Enzyme N6-(lipoyl)lysine. Enzyme N6-(dihydrolipoyl)lysine + NAD+ <=> Enzyme N6-(lipoyl)lysine + NADH + H+ (R07618, EC 1.8.1.4). Catalysed by dihydrolipoyl dehydrogenase: 108750578.
* beta-Alanine <=> 3-Oxopropanoate. beta-Alanine + 2-Oxoglutarate <=> 3-Oxopropanoate + L-Glutamate (R00908, EC 2.6.1.19). Catalysed by 4-aminobutyrate aminotransferase / (S)-3-amino-2-methylpropionate transaminase: Gabat (108746903).
* Acetyl-CoA => Malonyl-CoA. ATP + Acetyl-CoA + HCO3- <=> ADP + Orthophosphate + Malonyl-CoA (R00742, EC 6.4.1.2). Catalysed by acetyl-CoA carboxylase / biotin carboxylase 1: ACC (108749593).
* Malonyl-CoA => Acetyl-CoA. Malonyl-CoA <=> Acetyl-CoA + CO2 (R00233, EC 4.1.1.9). Catalysed by malonyl-CoA decarboxylase: 108756579.
* (S)-Methylmalonate semialdehyde => Propanoyl-CoA. (S)-Methylmalonate semialdehyde + CoA + NAD+ <=> Propanoyl-CoA + CO2 + NADH + H+ (R00935, EC 1.2.1.27). Catalysed by malonate-semialdehyde dehydrogenase (acetylating) / methylmalonate-semialdehyde dehydrogenase: 108745939.
* Succinate <=> Succinyl-CoA. GTP + Succinate + CoA <=> GDP + Orthophosphate + Succinyl-CoA (R00432, EC 6.2.1.4). Catalysed by succinyl-CoA synthetase alpha subunit: Scsalpha1 (108757272); succinyl-CoA synthetase beta subunit: ScsbetaA (108754175).
* 2-Hydroxybutanoic acid <=> 2-Oxobutanoate. 2-Hydroxybutanoic acid + NAD+ <=> 2-Oxobutanoate + NADH + H+ (R01000, EC 1.1.1.27). Catalysed by L-lactate dehydrogenase: 108746174.

Modules complete in this genome
* Malonate semialdehyde pathway, propanoyl-CoA => acetyl-CoA (M00013)
